MapMan bin: Vesicle trafficking > ER export trafficking > vesicle tethering > TRAPP-I tethering complex > component TRAPPC6/TRS33
Species: Zostera marina
Database: MapMan bin assignment (PLAZA 5.0)
Identifier: 22.1.3.1.6
Parent bin: Vesicle trafficking > ER export trafficking > vesicle tethering > TRAPP-I tethering complex

Genes assigned to this bin (1):
- Zosma01g39450
